Pyrimidine degradation in Burkholderia cepacia ATCC 25416

Genome GCF_003546465.1 (Betaproteobacteria); 7 of 7 orthologous groups present.

- SsuD, Pyrimidine monooxygenase RutA (COG2141; EC 1.14.99.46): DM41_RS00930 (WP_011548530.1, 384 aa), DM41_RS13520 (WP_027787978.1, 332 aa), DM41_RS15755 (WP_027787631.1, 385 aa), DM41_RS19455 (WP_027792599.1, 395 aa), DM41_RS20595 (WP_027792789.1, 346 aa), DM41_RS21730 (WP_027792084.1, 467 aa), DM41_RS22265 (WP_027792181.1, 367 aa), DM41_RS23350 (WP_230942759.1, 348 aa), DM41_RS30260 (WP_027790427.1, 318 aa), DM41_RS30585 (WP_027790483.1, 472 aa), DM41_RS31800 (WP_021156686.1, 438 aa), DM41_RS32130 (WP_027790747.1, 390 aa), DM41_RS34150 (WP_027791093.1, 319 aa), DM41_RS36330 (WP_027791455.1, 361 aa), DM41_RS37435 (WP_027791644.1, 349 aa), DM41_RS37440 (WP_027791645.1, 450 aa), DM41_RS37455 (WP_027791647.1, 364 aa), DM41_RS38150 (WP_011355016.1, 379 aa), DM41_RS39020 (WP_027791916.1, 460 aa), DM41_RS39045 (WP_027791920.1, 435 aa), DM41_RS39055 (WP_027791921.1, 384 aa)
- PncA, Ureidoacrylate amidohydrolase (COG1335; EC 3.5.1.110): DM41_RS04430 (WP_027789238.1, 221 aa), DM41_RS09915 (WP_027788487.1, 183 aa), DM41_RS14835 (WP_027787769.1, 228 aa), DM41_RS18625 (WP_027787171.1, 210 aa), DM41_RS19705 (WP_027792645.1, 228 aa), DM41_RS20460 (WP_027792763.1, 195 aa), DM41_RS25310 (WP_027789598.1, 212 aa), DM41_RS35055 (WP_027791235.1, 212 aa), DM41_RS38620 (WP_027791847.1, 180 aa), DM41_RS38755 (WP_027791869.1, 187 aa), DM41_RS39810 (WP_027789412.1, 203 aa)
- RidA, Enamine deaminase RidA (COG0251; EC 3.5.99.10): DM41_RS03030 (WP_006478174.1, 152 aa), DM41_RS05050 (WP_006751946.1, 128 aa), DM41_RS05145 (WP_226153293.1, 433 aa), DM41_RS15245 (WP_027787706.1, 117 aa), DM41_RS17375 (WP_027787361.1, 154 aa), DM41_RS18945 (WP_027787133.1, 134 aa), DM41_RS21415 (WP_027792033.1, 162 aa), DM41_RS23625 (WP_027792402.1, 121 aa), DM41_RS24150 (WP_027792489.1, 149 aa), DM41_RS24575 (WP_027792562.1, 132 aa), DM41_RS28730 (WP_027790174.1, 137 aa), DM41_RS40155 (WP_027789479.1, 140 aa)
- NfnB, Malonic semialdehyde reductase (COG0778; EC 1.1.1.298): DM41_RS06730 (WP_027788899.1, 239 aa), DM41_RS09845 (WP_021161795.1, 201 aa), DM41_RS11645 (WP_034195812.1, 252 aa), DM41_RS22990 (WP_027792291.1, 221 aa), DM41_RS23025 (WP_027792296.1, 333 aa)
- YdfG, 3-hydroxy acid dehydrogenase (COG4221; 1.1.1.298;EC 1.1.1.381): DM41_RS00190 (WP_011548568.1, 252 aa), DM41_RS03720 (WP_027786694.1, 285 aa), DM41_RS03725 (WP_027786693.1, 289 aa), DM41_RS11520 (WP_027788264.1, 248 aa), DM41_RS30290 (WP_027790433.1, 291 aa), DM41_RS38980 (WP_027791911.1, 252 aa)
- RutF, NADH-flavin reductase (COG1853; EC 1.5.1.42): DM41_RS00915 (WP_011548527.1, 193 aa), DM41_RS04260 (WP_021162543.1, 169 aa), DM41_RS13875 (WP_027787931.1, 208 aa), DM41_RS14670 (WP_027787800.1, 194 aa), DM41_RS20175 (WP_027792712.1, 175 aa), DM41_RS23340 (WP_021164278.1, 174 aa), DM41_RS27320 (WP_027789936.1, 233 aa), DM41_RS31780 (WP_027790681.1, 174 aa), DM41_RS32565 (WP_027790825.1, 181 aa), DM41_RS33130 (WP_027790924.1, 182 aa), DM41_RS38135 (WP_021159417.1, 172 aa)
- UraA, Xanthine/uracil permease (COG2233): DM41_RS04405 (WP_021159518.1, 458 aa), DM41_RS06530 (WP_027788927.1, 435 aa), DM41_RS22485 (WP_027792219.1, 453 aa), DM41_RS34760 (WP_027791183.1, 462 aa)
